One subsystem of Saccharomyces_eubayanus (Yeast-Species-GEMs, models), a genome-scale metabolic model of Saccharomyces eubayanus: 12 reactions and 9 genes.

1. 4-amino-4-deoxychorismate synthase, EC 2.6.1.85
   chorismate + L-glutamine -> 4-amino-4-deoxychorismate + L-glutamate  (cytoplasm)
   Genes: A0A0L8RCM5_SACEU

2. dihydrofolate synthase, EC 6.3.2.12
   7,8-dihydropteroate + ATP + L-glutamate -> ADP + dihydrofolic acid + H+ + phosphate  (cytoplasm)
   Genes: A0A0L8RDZ4_SACEU

3. dihydrofolate reductase, EC 1.5.1.3
   dihydrofolic acid + H+ + NADPH -> NADP(+) + THF  (cytoplasm)
   Genes: A0A0L8RC10_SACEU

4. tetrahydrofolate:L-glutamate gamma-ligase (ADP-forming), EC 6.3.2.17
   ATP + L-glutamate + THF <-> 5,6,7,8-tetrahydrofolyl-L-glutamic acid + ADP + H+ + phosphate  (cytoplasm)
   Genes: A0A0L8RFI2_SACEU or A0A0L8RBB3_SACEU

5. dihydrofolate reductase, EC 1.5.1.3
   dihydrofolic acid + H+ + NADPH -> NADP(+) + THF  (mitochondrion)
   Genes: A0A0L8RC10_SACEU

6. dihydroneopterin aldolase, EC 2.5.1.15, 2.7.6.3, 4.1.2.25
   7,8-dihydroneopterin -> 2-amino-6-(hydroxymethyl)-7,8-dihydropteridin-4-ol + glycolaldehyde  (mitochondrion)
   Genes: A0A0L8RBU3_SACEU

7. 2-amino-4-hydroxy-6-hydroxymethyldihydropteridine diphosphokinase, EC 2.5.1.15, 2.7.6.3, 4.1.2.25
   2-amino-6-(hydroxymethyl)-7,8-dihydropteridin-4-ol + ATP -> (2-amino-4-hydroxy-7,8-dihydropteridin-6-yl)methyl trihydrogen diphosphate + AMP + H+  (mitochondrion)
   Genes: A0A0L8RBU3_SACEU

8. dihydropteroate synthase, EC 2.5.1.15, 2.7.6.3, 4.1.2.25
   (2-amino-4-hydroxy-7,8-dihydropteridin-6-yl)methyl trihydrogen diphosphate + 4-aminobenzoate -> 7,8-dihydropteroate + diphosphate  (mitochondrion)
   Genes: A0A0L8RBU3_SACEU

9. dihydropteroate synthase, EC 2.5.1.15, 2.7.6.3, 4.1.2.25
   2-amino-6-(hydroxymethyl)-7,8-dihydropteridin-4-ol + 4-aminobenzoate -> 7,8-dihydropteroate + H2O  (mitochondrion)
   Genes: A0A0L8RBU3_SACEU

10. GTP cyclohydrolase I, EC 3.5.4.16
   GTP + H2O -> 7,8-dihydroneopterin 3'-triphosphate + formate + H+  (cytoplasm)
   Genes: A0A0L8RK98_SACEU

11. alkaline phosphatase (dihydroneopterin), EC 3.1.3.1, 3.1.3.54, 3.1.7.6
   7,8-dihydroneopterin 3'-triphosphate + 3 H2O -> 7,8-dihydroneopterin + 2 H+ + 3 phosphate  (cytoplasm)
   Genes: A0A0L8RPC2_SACEU

12. GTP cyclohydrolase II, EC 3.5.4.25
   GTP + 3 H2O -> 2,5-diamino-4-hydroxy-6-(5-phosphoribosylamino)pyrimidine + diphosphate + formate + 2 H+  (cytoplasm)
   Genes: A0A0L8RMY6_SACEU

Genes: A0A0L8RBU3_SACEU, A0A0L8RCM5_SACEU, A0A0L8RPC2_SACEU, A0A0L8RC10_SACEU, A0A0L8RDZ4_SACEU, A0A0L8RK98_SACEU, A0A0L8RMY6_SACEU, A0A0L8RFI2_SACEU, A0A0L8RBB3_SACEU

Subsystem: Folate biosynthesis